AGORA2 Alistipes obesi isolate ph8: Transport, periplasmatic
Organism: Alistipes obesi isolate ph8
159 reactions.

1. meso-2,6-Diaminoheptanedioate diffusion extracellular to periplasm (26DAP_Mtex)
   meso-2,6-Diaminoheptanedioate [extracellular space] <-> meso-2,6-Diaminoheptanedioate [periplasm]

2. M-diaminopimelic acid ABC transport, periplasmatic (DAPabcpp)
   meso-2,6-Diaminoheptanedioate [periplasm] + ATP [cytosol] + H2O [cytosol] -> meso-2,6-Diaminoheptanedioate [cytosol] + ADP [cytosol] + H+ [cytosol] + phosphate [cytosol]

3. N-acetyl-D-glucosamine diffusion extracellular to periplasm (ACGAMtex)
   N-acetyl-D-glucosamine [extracellular space] <-> N-acetyl-D-glucosamine [periplasm]

4. N-Acetyl-D-glucosamine transport via PEP:Pyr PTS, periplasmatic (ACGAptspp)
   N-acetyl-D-glucosamine [periplasm] + Phosphoenolpyruvate [cytosol] -> N-acetyl-D-glucosamine 6-phosphate(2-) [cytosol] + Pyruvate [cytosol]

5. acetate diffusion extracellular to periplasm (ACtex)
   Acetate [extracellular space] <-> Acetate [periplasm]

6. acetate transporter, periplasmatic (ACtrpp)
   Acetate [periplasm] <-> Acetate [cytosol]

7. Adenosine diffusion extracellular to periplasm (ADNtex)
   Adenosine [extracellular space] <-> Adenosine [periplasm]

8. Adenosine Transport Cnt3, periplasmatic (ADNCNT3tcpp)
   Adenosine [periplasm] + H+ [periplasm] <-> Adenosine [cytosol] + H+ [cytosol]

9. Adenosylcobalamin diffusion extracellular to periplasm (ADOCBLtex)
   Adenosylcobalamin [extracellular space] <-> Adenosylcobalamin [periplasm]

10. Adenosylcobalamin transport via ABC system, periplasmatic (ADOCBLabcpp)
   Adenosylcobalamin [periplasm] + ATP [cytosol] + H2O [cytosol] -> Adenosylcobalamin [cytosol] + ADP [cytosol] + H+ [cytosol] + phosphate [cytosol]

11. 2-Oxoglutarate diffusion extracellular to periplasm (AKGtex)
   2-Oxoglutarate [extracellular space] <-> 2-Oxoglutarate [periplasm]

12. 2-oxoglutarate reversible transport via symport, periplasmatic (AKGt2rpp)
   2-Oxoglutarate [periplasm] + H+ [periplasm] <-> 2-Oxoglutarate [cytosol] + H+ [cytosol]

13. Arbutin diffusion extracellular to periplasm (ARBTtex)
   Arbutin [extracellular space] <-> Arbutin [periplasm]

14. arbutin transport via PEP:Pyr PTS, periplasmatic (ARBTptspp)
   Arbutin [periplasm] + Phosphoenolpyruvate [cytosol] -> Arbutin 6-phosphate [cytosol] + Pyruvate [cytosol]

15. L-arginine diffusion extracellular to periplasm (ARG_Ltex)
   L-arginine [extracellular space] <-> L-arginine [periplasm]

16. L-arginine transport via ABC system, periplasmatic (ARGabcpp), EC 3.6.3.21
   L-arginine [periplasm] + ATP [cytosol] + H2O [cytosol] -> ADP [cytosol] + L-arginine [cytosol] + H+ [cytosol] + phosphate [cytosol]

17. calcium(2+) diffusion extracellular to periplasm (CA2tex), EC 3.6.3.8
   calcium(2+) [extracellular space] <-> calcium(2+) [periplasm]

18. citrate-ca2[c]:H+ symporter, periplasmatic (CITCAtpp)
   calcium(2+) [periplasm] + Citrate [periplasm] + H+ [periplasm] <-> calcium(2+) [cytosol] + Citrate [cytosol] + H+ [cytosol]

19. Cob(I)alamin diffusion extracellular to periplasm (CBL1tex)
   Cob(I)alamin [extracellular space] <-> Cob(I)alamin [periplasm]

20. Cob(1)alamin transport via ABC system, periplasmatic (CBL1abcpp), EC 3.6.3.33
   ATP [cytosol] + Cob(I)alamin [periplasm] + H2O [cytosol] -> ADP [cytosol] + Cob(I)alamin [cytosol] + H+ [cytosol] + phosphate [cytosol]

21. Cob(II)alamin diffusion extracellular to periplasm (CBL2tex)
   Cob(II)alamin [extracellular space] <-> Cob(II)alamin [periplasm]

22. Cob(II)alamin transport via ABC system, periplasmatic (CBL2abcpp)
   ATP [cytosol] + Cob(II)alamin [periplasm] + H2O [cytosol] -> ADP [cytosol] + Cob(II)alamin [cytosol] + H+ [cytosol] + phosphate [cytosol]

23. Cadmium diffusion extracellular to periplasm (CD2tex)
   Cadmium [extracellular space] <-> Cadmium [periplasm]

24. cadmium transport out via antiport, reversible, periplasmatic (CD2t6rpp)
   Cadmium [cytosol] + H+ [periplasm] + potassium [periplasm] <-> Cadmium [periplasm] + H+ [cytosol] + potassium [cytosol]

25. potassium transport via uniport reversible (facilitated diffusion), periplasmatic (Kt1rpp)
   potassium [periplasm] <-> potassium [cytosol]

26. potassium proton antiporter irreversible, periplasmatic (Kt3pp)
   H+ [periplasm] + potassium [cytosol] -> H+ [cytosol] + potassium [periplasm]

27. potassium diffusion extracellular to periplasm (Ktex)
   potassium [extracellular space] <-> potassium [periplasm]

28. ZN2t4, periplasmatic (ZN2t4pp)
   H+ [periplasm] + potassium [periplasm] + Zinc [cytosol] <-> H+ [cytosol] + potassium [cytosol] + Zinc [periplasm]

29. Zinc diffusion extracellular to periplasm (ZN2tex)
   Zinc [extracellular space] <-> Zinc [periplasm]

30. zinc transport via ABC system, periplasmatic (ZNabcpp), EC 3.6.3.5
   ATP [cytosol] + H2O [cytosol] + Zinc [periplasm] -> ADP [cytosol] + H+ [cytosol] + phosphate [cytosol] + Zinc [cytosol]

31. Citrate diffusion extracellular to periplasm (CITtex)
   Citrate [extracellular space] <-> Citrate [periplasm]

32. Chloride diffusion extracellular to periplasm (CLtex)
   Chloride [extracellular space] <-> Chloride [periplasm]

33. Major Facilitator(MFS) TCDB:2.A.1.14.6, periplasmatic (r2137pp)
   Chloride [periplasm] <-> Chloride [cytosol]

34. carbon dioxide diffusion extracellular to periplasm (CO2tex)
   CO2 [extracellular space] <-> CO2 [periplasm]

35. CO2 Transporter via Diffusion, periplasmatic (CO2tpp)
   CO2 [periplasm] <-> CO2 [cytosol]

36. Co2+ diffusion extracellular to periplasm (COBALT2tex)
   Co2+ [extracellular space] <-> Co2+ [periplasm]

37. cobalt transport in/out via permease (no H+), periplasmatic (COBALTt5pp)
   Co2+ [cytosol] <-> Co2+ [periplasm]

38. chromate transport out via proton antiport, periplasmatic (CRO4t3pp)
   chromate [cytosol] + H+ [periplasm] <-> chromate [periplasm] + H+ [cytosol]

39. chromate diffusion extracellular to periplasm (CRO4tex)
   chromate [extracellular space] <-> chromate [periplasm]

40. Cu2+ diffusion extracellular to periplasm (CU2tex)
   Cu2+ [extracellular space] <-> Cu2+ [periplasm]

41. Copper transport via ABC system, periplasmatic (Cuabcpp)
   ATP [cytosol] + Cu2+ [periplasm] + H2O [cytosol] -> ADP [cytosol] + Cu2+ [cytosol] + H+ [cytosol] + phosphate [cytosol]

42. L-cysteine diffusion extracellular to periplasm (CYS_Ltex)
   L-cysteine [extracellular space] <-> L-cysteine [periplasm]

43. L-cysteine transport via ABC system, periplasmatic (CYSabcpp), EC 3.6.3.21
   ATP [cytosol] + L-cysteine [periplasm] + H2O [cytosol] -> ADP [cytosol] + L-cysteine [cytosol] + H+ [cytosol] + phosphate [cytosol]

44. Cytidine diffusion extracellular to periplasm (CYTDtex)
   Cytidine [extracellular space] <-> Cytidine [periplasm]

45. Cytidine Transport in via Proton Symport, Reversible, periplasmatic (CYTDt2rpp)
   Cytidine [periplasm] + H+ [periplasm] <-> Cytidine [cytosol] + H+ [cytosol]

46. 2-deoxyadenosine diffusion extracellular to periplasm (DAD_2tex)
   2-deoxyadenosine [extracellular space] <-> 2-deoxyadenosine [periplasm]

47. deoxyadenosine transport in via proton symport reversible, periplasmatic (DADNt2rpp)
   2-deoxyadenosine [periplasm] + H+ [periplasm] <-> 2-deoxyadenosine [cytosol] + H+ [cytosol]

48. Deoxycytidine diffusion extracellular to periplasm (DCYTtex)
   Deoxycytidine [extracellular space] <-> Deoxycytidine [periplasm]

49. deoxycytidine transport in via proton symport reversible, periplasmatic (DCYTt2rpp)
   Deoxycytidine [periplasm] + H+ [periplasm] <-> Deoxycytidine [cytosol] + H+ [cytosol]

50. Deoxyguanosine diffusion extracellular to periplasm (DGSNtex)
   Deoxyguanosine [extracellular space] <-> Deoxyguanosine [periplasm]

51. deoxyguanosine transport in via proton symport, periplasmatic (DGSNt2pp)
   Deoxyguanosine [periplasm] + H+ [periplasm] -> Deoxyguanosine [cytosol] + H+ [cytosol]

52. Deoxyinosine diffusion extracellular to periplasm (DINtex)
   Deoxyinosine [extracellular space] <-> Deoxyinosine [periplasm]

53. deoxyinosine transport in via proton symport, periplasmatic (DINSt2pp)
   Deoxyinosine [periplasm] + H+ [periplasm] -> Deoxyinosine [cytosol] + H+ [cytosol]

54. Deoxyuridine diffusion extracellular to periplasm (DURItex)
   Deoxyuridine [extracellular space] <-> Deoxyuridine [periplasm]

55. deoxyuridine transport in via proton symport, periplasmatic (DURIt2pp)
   Deoxyuridine [periplasm] + H+ [periplasm] -> Deoxyuridine [cytosol] + H+ [cytosol]

56. Fe2+ diffusion extracellular to periplasm (FE2tex)
   Fe2+ [extracellular space] <-> Fe2+ [periplasm]

57. iron (II) transport via ABC system, periplasmatic (FE2abcpp)
   ATP [cytosol] + Fe2+ [periplasm] + H2O [cytosol] -> ADP [cytosol] + Fe2+ [cytosol] + H+ [cytosol] + phosphate [cytosol]

58. Fe3+ diffusion extracellular to periplasm (FE3tex)
   Fe3+ [extracellular space] <-> Fe3+ [periplasm]

59. iron (III) transport via ABC system, periplasmatic (FE3abcpp), EC 3.6.3.30
   ATP [cytosol] + Fe3+ [periplasm] + H2O [cytosol] -> ADP [cytosol] + Fe3+ [cytosol] + H+ [cytosol] + phosphate [cytosol]

60. Folate diffusion extracellular to periplasm (FOLtex)
   Folate [extracellular space] <-> Folate [periplasm]

61. FOLt, periplasmatic (FOLtpp)
   Folate [periplasm] + H+ [periplasm] <-> Folate [cytosol] + H+ [cytosol]

62. D-Fructose diffusion extracellular to periplasm (FRUtex)
   D-Fructose [extracellular space] <-> D-Fructose [periplasm]

63. D-fructose transport via PEP:Pyr PTS, periplasmatic (FRUptspp)
   D-Fructose [periplasm] + Phosphoenolpyruvate [cytosol] -> D-Fructose 1-phosphate [cytosol] + Pyruvate [cytosol]

64. Fumarate diffusion extracellular to periplasm (FUMtex)
   Fumarate [extracellular space] <-> Fumarate [periplasm]

65. fumarate irreversible transport via symport, periplasmatic (FUMt2pp)
   Fumarate [periplasm] + H+ [periplasm] -> Fumarate [cytosol] + H+ [cytosol]

66. galactitol diffusion extracellular to periplasm (GALTtex)
   galactitol [extracellular space] <-> galactitol [periplasm]

67. Galactitol transport via PEP:Pyr PTS, periplasmatic (GALTptspp)
   galactitol [periplasm] + Phosphoenolpyruvate [cytosol] -> Galactitol 1-phosphate [cytosol] + Pyruvate [cytosol]

68. galacturonate transport in via proton symport, periplasmatic (GALURt2rpp)
   D-Galacturonate [cytosol] + H+ [cytosol] <-> D-Galacturonate [periplasm] + H+ [periplasm]

69. D-Galacturonate diffusion extracellular to periplasm (GALURtex)
   D-Galacturonate [extracellular space] <-> D-Galacturonate [periplasm]

70. D-Glucosamine diffusion extracellular to periplasm (GAMtex)
   D-Glucosamine [extracellular space] <-> D-Glucosamine [periplasm]

71. D-glucosamine transport via PEP:Pyr PTS, periplasmatic (GAMptspp)
   D-Glucosamine [periplasm] + Phosphoenolpyruvate [cytosol] -> D-Glucosamine 6-phosphate [cytosol] + Pyruvate [cytosol]

72. D-glucuronate diffusion extracellular to periplasm (GLCURtex)
   D-glucuronate [extracellular space] <-> D-glucuronate [periplasm]

73. glucuronate transport in via proton symport, periplasmatic (GLCURt2rpp)
   D-glucuronate [periplasm] + H+ [periplasm] <-> D-glucuronate [cytosol] + H+ [cytosol]

74. D-glucose diffusion extracellular to periplasm (GLC_Dtex)
   D-glucose [extracellular space] <-> D-glucose [periplasm]

75. D-glucose transport via PEP:Pyr PTS, periplasmatic (GLCptspp)
   D-glucose [periplasm] + Phosphoenolpyruvate [cytosol] -> D-Glucose 6-phosphate [cytosol] + Pyruvate [cytosol]

76. Glycerol 3-phosphate diffusion extracellular to periplasm (GLYC3Ptex)
   Glycerol 3-phosphate [extracellular space] <-> Glycerol 3-phosphate [periplasm]

77. glycerol-3-phosphate transport in via proton symport irreversible, periplasmatic (GLYC3Ptipp)
   Glycerol 3-phosphate [periplasm] + H+ [periplasm] -> Glycerol 3-phosphate [cytosol] + H+ [cytosol]

78. Glycerol diffusion extracellular to periplasm (GLYCtex)
   Glycerol [extracellular space] <-> Glycerol [periplasm]

79. Glycerol Transport via Channel, periplasmatic (GLYCtpp)
   Glycerol [cytosol] <-> Glycerol [periplasm]

80. Guanosine diffusion extracellular to periplasm (GSNtex)
   Guanosine [extracellular space] <-> Guanosine [periplasm]

81. Guanosine Transport in via Proton Symport Reversible, periplasmatic (GSNt2rpp)
   Guanosine [periplasm] + H+ [periplasm] <-> Guanosine [cytosol] + H+ [cytosol]

82. Oxidized glutathione diffusion extracellular to periplasm (GTHOXtex)
   Oxidized glutathione [extracellular space] <-> Oxidized glutathione [periplasm]

83. oxidized glutathione irreversible uniport, periplasmatic (GTHOXti3pp)
   Oxidized glutathione [periplasm] -> Oxidized glutathione [cytosol]

84. Water diffusion extracellular to periplasm (H2Otex)
   H2O [extracellular space] <-> H2O [periplasm]

85. H2O Transport via Diffusion, periplasmatic (H2Otpp)
   H2O [periplasm] <-> H2O [cytosol]

86. proton diffusion extracellular to periplasm (Htex)
   H+ [extracellular space] <-> H+ [periplasm]

87. L-isoleucine diffusion extracellular to periplasm (ILE_Ltex)
   L-isoleucine [extracellular space] <-> L-isoleucine [periplasm]

88. L-isoleucine transport via ABC system, periplasmatic (ILEabcpp)
   ATP [cytosol] + H2O [cytosol] + L-isoleucine [periplasm] -> ADP [cytosol] + H+ [cytosol] + L-isoleucine [cytosol] + phosphate [cytosol]

89. Inosine diffusion extracellular to periplasm (INStex)
   Inosine [extracellular space] <-> Inosine [periplasm]

90. Inosine Transport in via Proton Symport, Reversible, periplasmatic (INSt2pp)
   H+ [periplasm] + Inosine [periplasm] <-> H+ [cytosol] + Inosine [cytosol]

91. D-lactate diffusion extracellular to periplasm (LAC_Dtex)
   D-lactate [extracellular space] <-> D-lactate [periplasm]

92. D-Lactate Transport via Proton Symport, periplasmatic (D_LACt2pp)
   H+ [periplasm] + D-lactate [periplasm] <-> H+ [cytosol] + D-lactate [cytosol]

93. L-leucine diffusion extracellular to periplasm (LEU_Ltex)
   L-leucine [extracellular space] <-> L-leucine [periplasm]

94. L-leucine transport via ABC system, periplasmatic (LEUabcpp)
   ATP [cytosol] + H2O [cytosol] + L-leucine [periplasm] -> ADP [cytosol] + H+ [cytosol] + L-leucine [cytosol] + phosphate [cytosol]

95. Maltose diffusion extracellular to periplasm (MALTtex)
   Maltose [extracellular space] <-> Maltose [periplasm]

96. maltose transport via PEP:Pyr PTS, periplasmatic (MALTptspp)
   Maltose [periplasm] + Phosphoenolpyruvate [cytosol] -> Maltose 6-phosphate [cytosol] + Pyruvate [cytosol]

97. D-Mannose diffusion extracellular to periplasm (MANtex)
   D-Mannose [extracellular space] <-> D-Mannose [periplasm]

98. D-mannose transport via PEP:Pyr PTS, periplasmatic (MANptspp)
   D-Mannose [periplasm] + Phosphoenolpyruvate [cytosol] -> D-Mannose 6-phosphate [cytosol] + Pyruvate [cytosol]

99. L-methionine diffusion extracellular to periplasm (MET_Ltex)
   L-methionine [extracellular space] <-> L-methionine [periplasm]

100. L-methionine transport via ABC system, periplasmatic (METabcpp)
   ATP [cytosol] + H2O [cytosol] + L-methionine [periplasm] -> ADP [cytosol] + H+ [cytosol] + L-methionine [cytosol] + phosphate [cytosol]

101. magnesium diffusion extracellular to periplasm (MG2tex)
   magnesium [extracellular space] <-> magnesium [periplasm]

102. magnesium transport via ABC system, periplasmatic (MG2abcpp)
   ATP [cytosol] + H2O [cytosol] + magnesium [periplasm] -> ADP [cytosol] + H+ [cytosol] + magnesium [cytosol] + phosphate [cytosol]

103. magnesium transport in/out via permease (no H+), periplasmatic (MGt5pp)
   magnesium [cytosol] <-> magnesium [periplasm]

104. Mn2+ diffusion extracellular to periplasm (MN2tex)
   Mn2+ [extracellular space] <-> Mn2+ [periplasm]

105. manganese transport in via proton symport, periplasmatic (MNt2pp)
   H+ [periplasm] + Mn2+ [periplasm] -> H+ [cytosol] + Mn2+ [cytosol]

106. D-Mannitol diffusion extracellular to periplasm (MNLtex)
   D-Mannitol [extracellular space] <-> D-Mannitol [periplasm]

107. mannitol transport via PEP:Pyr PTS, periplasmatic (MNLptspp)
   D-Mannitol [periplasm] + Phosphoenolpyruvate [cytosol] -> D-Mannitol 1-phosphate [cytosol] + Pyruvate [cytosol]

108. Menaquinone 7 diffusion extracellular to periplasm (MQN7tex)
   Menaquinone 7 [extracellular space] <-> Menaquinone 7 [periplasm]

109. Menaquinone secretion (menaquinone 7), periplasmatic (MK7tepp)
   Menaquinone 7 [periplasm] -> Menaquinone 7 [cytosol]

110. Sodium diffusion extracellular to periplasm (NA1tex)
   Sodium [extracellular space] <-> Sodium [periplasm]

111. Nicotinic acid transport by proton symport reversible, periplasmatic (NACt2rpp)
   H+ [cytosol] + Nicotinate [cytosol] <-> H+ [periplasm] + Nicotinate [periplasm]

112. Nicotinate diffusion extracellular to periplasm (NACtex)
   Nicotinate [extracellular space] <-> Nicotinate [periplasm]

113. Sodium Proton Antiporter (H:Na Is 1:1), periplasmatic (NAt3_1pp)
   H+ [periplasm] + Sodium [cytosol] <-> H+ [cytosol] + Sodium [periplasm]

114. Transport of Ammonium ion, periplasmatic (NH4tbpp)
   Ammonium [periplasm] <-> Ammonium [cytosol]

115. Ammonium diffusion extracellular to periplasm (NH4tex)
   Ammonium [extracellular space] <-> Ammonium [periplasm]

116. O2 transport in via diffusion, periplasmatic (O2t5ipp)
   O2 [periplasm] -> O2 [cytosol]

117. O2 diffusion extracellular to periplasm (O2tex)
   O2 [extracellular space] <-> O2 [periplasm]

118. Protoheme diffusion extracellular to periplasm (PHEMEtex)
   Protoheme [extracellular space] <-> Protoheme [periplasm]

119. Heme transport via ABC system, periplasmatic (HEMEtipp)
   ATP [cytosol] + H2O [cytosol] + Protoheme [periplasm] -> ADP [cytosol] + H+ [cytosol] + Protoheme [cytosol] + phosphate [cytosol]

120. Transport of Orthophosphate, periplasmatic (PIt6bpp)
   H+ [periplasm] + phosphate [periplasm] <-> H+ [cytosol] + phosphate [cytosol]

121. hydrogenphosphate diffusion extracellular to periplasm (PItex)
   phosphate [extracellular space] <-> phosphate [periplasm]

122. Diphosphate export via proton symport, periplasmatic (PPIt2epp)
   H+ [cytosol] + Diphosphate [cytosol] -> H+ [periplasm] + Diphosphate [periplasm]

123. Diphosphate diffusion extracellular to periplasm (PPItex)
   Diphosphate [extracellular space] <-> Diphosphate [periplasm]

124. Putrescine diffusion extracellular to periplasm (PTRCtex)
   Putrescine [extracellular space] <-> Putrescine [periplasm]

125. Putrescine-ABC transport, periplasmatic (PTRCabcpp), EC 3.6.3.31
   ATP [cytosol] + H2O [cytosol] + Putrescine [periplasm] -> ADP [cytosol] + H+ [cytosol] + phosphate [cytosol] + Putrescine [cytosol]

126. Riboflavin diffusion extracellular to periplasm (RIBFLVtex)
   Riboflavin [extracellular space] <-> Riboflavin [periplasm]

127. riboflavin transport in via proton symport reversible, periplasmatic (RIBFLVt2rpp)
   H+ [periplasm] + Riboflavin [periplasm] <-> H+ [cytosol] + Riboflavin [cytosol]

128. L-Rhamnose diffusion extracellular to periplasm (RMNtex)
   L-Rhamnose [extracellular space] <-> L-Rhamnose [periplasm]

129. L-rhamnose transport via proton symport, periplasmatic (RMNt2pp)
   H+ [periplasm] + L-Rhamnose [periplasm] <-> H+ [cytosol] + L-Rhamnose [cytosol]

130. Salicin diffusion extracellular to periplasm (SALCNtex)
   Salicin [extracellular space] <-> Salicin [periplasm]

131. salicin transport via PEP:Pyr PTS, periplasmatic (SALCptspp)
   Phosphoenolpyruvate [cytosol] + Salicin [periplasm] -> Pyruvate [cytosol] + Salicin 6-phosphate [cytosol]

132. D-glucitol diffusion extracellular to periplasm (SBT_Dtex)
   D-glucitol [extracellular space] <-> D-glucitol [periplasm]

133. D sorbitol transport via PEPPyr PTS, periplasmatic (SBTptspp)
   Phosphoenolpyruvate [cytosol] + D-glucitol [periplasm] -> Pyruvate [cytosol] + D-Sorbitol 6-phosphate [cytosol]

134. L-serine diffusion extracellular to periplasm (SER_Ltex)
   L-serine [extracellular space] <-> L-serine [periplasm]

135. L-serine reversible transport via proton symport, periplasmatic (SERt2rpp)
   H+ [periplasm] + L-serine [periplasm] <-> H+ [cytosol] + L-serine [cytosol]

136. Siroheme diffusion extracellular to periplasm (SHEMEtex)
   Siroheme [extracellular space] <-> Siroheme [periplasm]

137. Siroheme transport via ABC system, periplasmatic (SHEMEabcpp)
   ATP [cytosol] + H2O [cytosol] + Siroheme [periplasm] -> ADP [cytosol] + H+ [cytosol] + phosphate [cytosol] + Siroheme [cytosol]

138. sulfate diffusion extracellular to periplasm (SO4tex)
   sulfate [extracellular space] <-> sulfate [periplasm]

139. sulfate transport in via proton symport, periplasmatic (SO4t2pp)
   H+ [periplasm] + sulfate [periplasm] <-> H+ [cytosol] + sulfate [cytosol]

140. Spermidine diffusion extracellular to periplasm (SPMDtex)
   Spermidine [extracellular space] <-> Spermidine [periplasm]

141. spermidine transport via ABC system, periplasmatic (SPMDabcpp), EC 3.6.3.31
   ATP [cytosol] + H2O [cytosol] + Spermidine [periplasm] -> ADP [cytosol] + H+ [cytosol] + phosphate [cytosol] + Spermidine [cytosol]

142. Succinate diffusion extracellular to periplasm (SUCCtex)
   Succinate [extracellular space] <-> Succinate [periplasm]

143. succinate transport via proton symport, periplasmatic (SUCCt2rpp)
   H+ [periplasm] + Succinate [periplasm] <-> H+ [cytosol] + Succinate [cytosol]

144. Sucrose diffusion extracellular to periplasm (SUCRtex)
   Sucrose [extracellular space] <-> Sucrose [periplasm]

145. sucrose transport via PEP:Pyr PTS, periplasmatic (SUCptspp)
   Phosphoenolpyruvate [cytosol] + Sucrose [periplasm] -> Pyruvate [cytosol] + Sucrose 6-phosphate [cytosol]

146. Thiamin diffusion extracellular to periplasm (THMtex)
   Thiamin [extracellular space] <-> Thiamin [periplasm]

147. thiamine transport via ABC system, periplasmatic (THMabcpp)
   ATP [cytosol] + H2O [cytosol] + Thiamin [periplasm] -> ADP [cytosol] + H+ [cytosol] + phosphate [cytosol] + Thiamin [cytosol]

148. L-threonine diffusion extracellular to periplasm (THR_Ltex)
   L-threonine [extracellular space] <-> L-threonine [periplasm]

149. L-threonine reversible transport via proton symport, periplasmatic (THRt2rpp)
   H+ [periplasm] + L-threonine [periplasm] <-> H+ [cytosol] + L-threonine [cytosol]

150. Thymidine diffusion extracellular to periplasm (THYMDtex)
   Thymidine [extracellular space] <-> Thymidine [periplasm]

151. Thymidine Transport in via Proton Symport Reversible, periplasmatic (THMDt2rpp)
   H+ [periplasm] + Thymidine [periplasm] <-> H+ [cytosol] + Thymidine [cytosol]

152. Trehalose diffusion extracellular to periplasm (TREtex)
   Trehalose [extracellular space] <-> Trehalose [periplasm]

153. trehalose transport via PEP:Pyr PTS, periplasmatic (TREptspp), EC 2.7.1.69
   Phosphoenolpyruvate [cytosol] + Trehalose [periplasm] -> Pyruvate [cytosol] + alpha,alpha-Trehalose 6-phosphate [cytosol]

154. L-tryptophan diffusion extracellular to periplasm (TRP_Ltex)
   L-tryptophan [extracellular space] <-> L-tryptophan [periplasm]

155. L-tryptophan reversible transport via proton symport, periplasmatic (TRPt2rpp)
   H+ [periplasm] + L-tryptophan [periplasm] <-> H+ [cytosol] + L-tryptophan [cytosol]

156. Uridine diffusion extracellular to periplasm (URItex)
   Uridine [extracellular space] <-> Uridine [periplasm]

157. Uridine Transport in via Proton Symport Reversible, periplasmatic (URIt2rpp)
   H+ [periplasm] + Uridine [periplasm] <-> H+ [cytosol] + Uridine [cytosol]

158. aldehydo-D-xylose diffusion extracellular to periplasm (XYL_Dtex)
   aldehydo-D-xylose [extracellular space] <-> aldehydo-D-xylose [periplasm]

159. D-Xylose Reversible Transport, periplasmatic (XYLtpp)
   aldehydo-D-xylose [periplasm] <-> aldehydo-D-xylose [cytosol]